A KEGG organism pathway
Organism: Silvanigrella aquatica (Prokaryotes > Bacteria > Bdellovibrionota > Silvanigrella)
Projected from a reference pathway through KEGG orthologs, so not all of it need apply to this organism.

Reaction sequence 1
(1) UDP => dUDP. dUDP + Thioredoxin disulfide + H2O <=> Thioredoxin + UDP (R02018, EC 1.17.4.1). Catalysed by ribonucleoside-diphosphate reductase alpha chain: AXG55_02340, AXG55_07380; ribonucleoside-diphosphate reductase beta chain: AXG55_07375.
(2) dUDP <=> dUTP. ATP + dUDP <=> ADP + dUTP (R02331, EC 2.7.4.6). Catalysed by nucleoside-diphosphate kinase: AXG55_14120.
(3) dUTP => dUMP. dUTP + H2O <=> dUMP + Diphosphate (R02100, EC 3.6.1.23). Catalysed by dUTP diphosphatase: AXG55_03040.
(4) dUMP => dTMP. 5,10-Methylenetetrahydrofolate + dUMP + NADPH + H+ <=> Tetrahydrofolate + dTMP + NADP+ (R06613, EC 2.1.1.148). Catalysed by thymidylate synthase (FAD): AXG55_05595.
(5) dTMP => dTDP. ATP + dTMP <=> ADP + dTDP (R02094, EC 2.7.4.9). Catalysed by dTMP kinase: AXG55_08705.
(6) dTDP <=> dTTP. ATP + dTDP <=> ADP + dTTP (R02093, EC 2.7.4.6). Catalysed by nucleoside-diphosphate kinase: AXG55_14120.

Reaction sequence 2
(1) ADP => dADP. dADP + Thioredoxin disulfide + H2O <=> Thioredoxin + ADP (R02017, EC 1.17.4.1). Catalysed by ribonucleoside-diphosphate reductase alpha chain: AXG55_02340, AXG55_07380; ribonucleoside-diphosphate reductase beta chain: AXG55_07375.
(2) dADP => dATP. ATP + dADP <=> ADP + dATP (R01137, EC 2.7.4.6). Catalysed by nucleoside-diphosphate kinase: AXG55_14120.
(3) New starting compound: GDP => dGDP. dGDP + Thioredoxin disulfide + H2O <=> GDP + Thioredoxin (R02019, EC 1.17.4.1). Catalysed by ribonucleoside-diphosphate reductase alpha chain: AXG55_02340, AXG55_07380; ribonucleoside-diphosphate reductase beta chain: AXG55_07375.
(4) dGDP => dGTP. ATP + dGDP <=> ADP + dGTP (R01857, EC 2.7.4.6). Catalysed by nucleoside-diphosphate kinase: AXG55_14120.
(5) New starting compound: CDP => dCDP. dCDP + Thioredoxin disulfide + H2O <=> Thioredoxin + CDP (R02024, EC 1.17.4.1). Catalysed by ribonucleoside-diphosphate reductase alpha chain: AXG55_02340, AXG55_07380; ribonucleoside-diphosphate reductase beta chain: AXG55_07375.
(6) dCDP <=> dCTP. ATP + dCDP <=> ADP + dCTP (R02326, EC 2.7.4.6). Catalysed by nucleoside-diphosphate kinase: AXG55_14120.
(7) New starting compound: UDP => dUDP. Reaction R02018 (AXG55_02340, AXG55_07380, AXG55_07375), as in step 1 of reaction sequence 1.
(8) dUDP <=> dUTP. Reaction R02331 (AXG55_14120), as in step 2 of reaction sequence 1.

Reaction sequence 3 (genes listed for only part of it)
(1) UMP <=> UDP. Reaction R00158. No gene is listed for this step.
(2) UDP <=> UTP. ATP + UDP <=> ADP + UTP (R00156, EC 2.7.4.6). Catalysed by nucleoside-diphosphate kinase: AXG55_14120.
(3) UTP => CTP. ATP + UTP + Ammonia <=> ADP + Orthophosphate + CTP (R00571, EC 6.3.4.2). Catalysed by CTP synthase: AXG55_08210. Alternatively: ATP + UTP + L-Glutamine + H2O <=> ADP + Orthophosphate + CTP + L-Glutamate (R00573, EC 6.3.4.2). Catalysed by CTP synthase: AXG55_08210.
(4) CTP <=> CDP. ATP + CDP <=> ADP + CTP (R00570, EC 2.7.4.6). Catalysed by nucleoside-diphosphate kinase: AXG55_14120.

Further reactions
- Orotate + 5-Phospho-alpha-D-ribose 1-diphosphate <=> Orotidine 5'-phosphate. Orotidine 5'-phosphate + Diphosphate <=> Orotate + 5-Phospho-alpha-D-ribose 1-diphosphate (R01870, EC 2.4.2.10). Catalysed by orotate phosphoribosyltransferase: AXG55_09270.
- Orotidine 5'-phosphate => UMP. Orotidine 5'-phosphate <=> UMP + CO2 (R00965, EC 4.1.1.23). Catalysed by orotidine-5'-phosphate decarboxylase: AXG55_05525.
- 3-Oxopropanoate => 3-Hydroxypropanoate. 3-Hydroxypropanoate + NADP+ <=> 3-Oxopropanoate + NADPH + H+ (R09289, EC 1.1.1.-). Catalysed by 3-hydroxy acid dehydrogenase / malonic semialdehyde reductase: AXG55_05265.
- Uracil => UMP. UMP + Diphosphate <=> Uracil + 5-Phospho-alpha-D-ribose 1-diphosphate (R00966, EC 2.4.2.9). Catalysed by uracil phosphoribosyltransferase: AXG55_09925.
- UMP => Uridine. UMP + H2O <=> Uridine + Orthophosphate (R00963, EC 3.1.3.5). Catalysed by 5'/3'-nucleotidase: AXG55_05255.
- Uridine => UMP. ATP + Uridine <=> ADP + UMP (R00964, EC 2.7.1.48). Catalysed by uridine kinase: AXG55_09920, AXG55_12675.
- Uridine => UMP. UTP + Uridine <=> UDP + UMP (R00967). Catalysed by uridine kinase: AXG55_09920, AXG55_12675.
- Uridine => UMP. GTP + Uridine <=> GDP + UMP (R00968, EC 2.7.1.48). Catalysed by uridine kinase: AXG55_09920, AXG55_12675.
- Uridine => UMP. ITP + Uridine <=> IDP + UMP (R00970). Catalysed by uridine kinase: AXG55_09920, AXG55_12675.
- Uridine => UMP. dGTP + Uridine <=> dGDP + UMP (R01880). Catalysed by uridine kinase: AXG55_09920, AXG55_12675.
- Uridine => UMP. dTTP + Uridine <=> dTDP + UMP (R02097). Catalysed by uridine kinase: AXG55_09920, AXG55_12675.
- Uridine => UMP. dCTP + Uridine <=> dCDP + UMP (R02327). Catalysed by uridine kinase: AXG55_09920, AXG55_12675.
- Uridine => UMP. dUTP + Uridine <=> dUDP + UMP (R02332). Catalysed by uridine kinase: AXG55_09920, AXG55_12675.
- dUMP => dUDP. ATP + dUMP <=> ADP + dUDP (R02098, EC 2.7.4.9). Catalysed by dTMP kinase: AXG55_08705.
- dUMP => Deoxyuridine. dUMP + H2O <=> Deoxyuridine + Orthophosphate (R02102, EC 3.1.3.5). Catalysed by 5'/3'-nucleotidase: AXG55_05255.
- Deoxyuridine => dUMP. ATP + Deoxyuridine <=> ADP + dUMP (R02099, EC 2.7.1.21). Catalysed by thymidine kinase: AXG55_06745.
- dTMP => Thymidine. dTMP + H2O <=> Thymidine + Orthophosphate (R01569, EC 3.1.3.5). Catalysed by 5'/3'-nucleotidase: AXG55_05255.
- Thymidine => dTMP. ATP + Thymidine <=> ADP + dTMP (R01567, EC 2.7.1.21). Catalysed by thymidine kinase: AXG55_06745.
- dTTP => dTMP. dTTP + H2O <=> dTMP + Diphosphate (R11323, EC 3.6.1.-). Catalysed by nucleoside triphosphate pyrophosphatase: AXG55_08070.
- UTP => UMP. UTP + H2O <=> UMP + Diphosphate (R00662, EC 3.6.1.-). Catalysed by nucleoside triphosphate pyrophosphatase: AXG55_08070.
- CTP => CMP. CTP + H2O <=> CMP + Diphosphate (R00515, EC 3.6.1.-). Catalysed by nucleoside triphosphate pyrophosphatase: AXG55_08070.
- Cytidine => CMP. ATP + Cytidine <=> ADP + CMP (R00513, EC 2.7.1.48). Catalysed by uridine kinase: AXG55_09920, AXG55_12675.
- CMP => Cytidine. CMP + H2O <=> Cytidine + Orthophosphate (R00511, EC 3.1.3.5). Catalysed by 5'/3'-nucleotidase: AXG55_05255.
- Cytidine => CMP. UTP + Cytidine <=> UDP + CMP (R00516). Catalysed by uridine kinase: AXG55_09920, AXG55_12675.
- CMP <=> CDP. ATP + CMP <=> ADP + CDP (R00512, EC 2.7.4.25). Catalysed by CMP/dCMP kinase: AXG55_00065, AXG55_04755.
- dCMP => dUMP. dCMP + H2O <=> dUMP + Ammonia (R01663, EC 3.5.4.12). Catalysed by dCMP deaminase: AXG55_13725.
- dCMP => Deoxycytidine. dCMP + H2O <=> Deoxycytidine + Orthophosphate (R01664, EC 3.1.3.5). Catalysed by 5'/3'-nucleotidase: AXG55_05255.
- dCMP <=> dCDP. ATP + dCMP <=> ADP + dCDP (R01665, EC 2.7.4.25). Catalysed by CMP/dCMP kinase: AXG55_00065, AXG55_04755.
- 2'-Deoxy-5-hydroxymethylcytidine-5'-diphosphate => 2'-Deoxy-5-hydroxymethylcytidine-5'-triphosphate. 2'-Deoxy-5-hydroxymethylcytidine-5'-diphosphate + ATP <=> 2'-Deoxy-5-hydroxymethylcytidine-5'-triphosphate + ADP (R00139, EC 2.7.4.6). Catalysed by nucleoside-diphosphate kinase: AXG55_14120.
- Cytidine => CMP. GTP + Cytidine <=> GDP + CMP (R00517, EC 2.7.1.48). Catalysed by uridine kinase: AXG55_09920, AXG55_12675.
- Cytidine => CMP. dATP + Cytidine <=> dADP + CMP (R01548). Catalysed by uridine kinase: AXG55_09920, AXG55_12675.
- Cytidine => CMP. dGTP + Cytidine <=> dGDP + CMP (R02091). Catalysed by uridine kinase: AXG55_09920, AXG55_12675.
- Cytidine => CMP. dCTP + Cytidine <=> dCDP + CMP (R02371). Catalysed by uridine kinase: AXG55_09920, AXG55_12675.
- Cytidine => CMP. dUTP + Cytidine <=> dUDP + CMP (R02372). Catalysed by uridine kinase: AXG55_09920, AXG55_12675.
- 2',3'-Cyclic UMP => 3'-UMP. 2',3'-Cyclic UMP + H2O <=> 3'-UMP (R03538, EC 3.1.4.16). Catalysed by 2',3'-cyclic-nucleotide 2'-phosphodiesterase / 3'-nucleotidase: AXG55_11145; 2',3'-cyclic-nucleotide 2'-phosphodiesterase: AXG55_02970.
- 3'-UMP => Uridine. 3'-UMP + H2O <=> Uridine + Orthophosphate (R01877, EC 3.1.3.6). Catalysed by 2',3'-cyclic-nucleotide 2'-phosphodiesterase / 3'-nucleotidase: AXG55_11145; 5'/3'-nucleotidase: AXG55_05255.
- 2',3'-Cyclic CMP => 3'-CMP. 2',3'-Cyclic CMP + H2O <=> 3'-CMP (R03929, EC 3.1.4.16). Catalysed by 2',3'-cyclic-nucleotide 2'-phosphodiesterase / 3'-nucleotidase: AXG55_11145; 2',3'-cyclic-nucleotide 2'-phosphodiesterase: AXG55_02970.
- 3'-CMP => Cytidine. 3'-CMP + H2O <=> Cytidine + Orthophosphate (R02370, EC 3.1.3.6). Catalysed by 2',3'-cyclic-nucleotide 2'-phosphodiesterase / 3'-nucleotidase: AXG55_11145; 5'/3'-nucleotidase: AXG55_05255.

Compounds on the reference map, across all species
UDP; DNA; RNA; CMP; CTP; L-Glutamine; UTP; Urea; beta-Alanine; UMP; Uracil; CDP; 5-Phospho-alpha-D-ribose 1-diphosphate; Carbamoyl phosphate; Thymine; Thymidine; 3-Oxopropanoate; dCMP; Orotate; Uridine; (S)-Dihydroorotate; dTDP; dTMP; dUMP; Cytosine; Malonate; 5,6-Dihydrouracil; N-Carbamoyl-L-aspartate; dCTP; dTTP; dUTP; Cytidine; Deoxyuridine; 2-Deoxy-D-ribose 1-phosphate; dCDP; Barbiturate; Deoxycytidine; 3',5'-Cyclic CMP; 3-Hydroxypropanoate; Orotidine 5'-phosphate; Pseudouridine 5'-phosphate; (R)-3-Amino-2-methylpropanoate; dUDP; 3'-UMP; Carbamate; Pseudouridine; Methylmalonate; 2',3'-Cyclic CMP; 2',3'-Cyclic UMP; 5-Methylcytosine; 3-Ureidopropionate; 5-Hydroxymethyldeoxycytidylate; 5-Methylbarbiturate; 3'-CMP; P1,P4-Bis(5'-uridyl) tetraphosphate; 2'-Deoxy-5-hydroxymethylcytidine-5'-diphosphate; 2'-Deoxy-5-hydroxymethylcytidine-5'-triphosphate; 3-Oxo-3-ureidopropanoate; (Z)-3-Ureidoacrylate peracid; (Z)-3-Peroxyaminoacrylate; Aminoacrylate; Ureidoacrylate; 3-Oxo-3-ureidoisobutyrate; (R)-5,6-Dihydrothymine; (R)-3-Ureidoisobutyrate; 3',5'-Cyclic UMP

This pathway is Pyrimidine metabolism - Silvanigrella aquatica.
KEGG pathway saqi00240
Class: Metabolism > Nucleotide metabolism

Modules complete in this genome
- Deoxyribonucleotide biosynthesis, ADP/GDP/CDP/UDP => dATP/dGTP/dCTP/dUTP (M00053)
- Pyrimidine deoxyribonucleotide biosynthesis, UDP => dTTP (M00938)

Related pathways
- Pentose phosphate pathway; Arginine biosynthesis; Alanine, aspartate and glutamate metabolism; Valine, leucine and isoleucine degradation; beta-Alanine metabolism
